Thiamine metabolism - Allomuricauda ruestringensis
KEGG pathway mrs00730
Organism: Allomuricauda ruestringensis (Prokaryotes > Bacteria > Bacteroidota > Flagellimonas)
The steps and any description are KEGG's general ones. This genome's genes are matched to them by orthology.
Class: Metabolism > Metabolism of cofactors and vitamins

Thiamine salvage pathway, HMP/HET => TMP (module M00899, complete in this genome)
1) 5-(2-Hydroxyethyl)-4-methylthiazole => 4-Methyl-5-(2-phosphooxyethyl)thiazole. ATP + 5-(2-Hydroxyethyl)-4-methylthiazole <=> ADP + 4-Methyl-5-(2-phosphooxyethyl)thiazole (R04448, EC 2.7.1.50). Catalysed by hydroxyethylthiazole kinase: Murru_2596.
2) New starting compound: 4-Amino-5-hydroxymethyl-2-methylpyrimidine => 4-Amino-2-methyl-5-(phosphooxymethyl)pyrimidine. ATP + 4-Amino-5-hydroxymethyl-2-methylpyrimidine <=> ADP + 4-Amino-2-methyl-5-(phosphooxymethyl)pyrimidine (R03471, EC 2.7.1.49). Catalysed by hydroxymethylpyrimidine/phosphomethylpyrimidine kinase: Murru_2594.
3) 4-Amino-2-methyl-5-(phosphooxymethyl)pyrimidine => 4-Amino-5-hydroxymethyl-2-methylpyrimidine diphosphate. ATP + 4-Amino-2-methyl-5-(phosphooxymethyl)pyrimidine <=> ADP + 4-Amino-5-hydroxymethyl-2-methylpyrimidine diphosphate (R04509, EC 2.7.4.7). Catalysed by hydroxymethylpyrimidine/phosphomethylpyrimidine kinase: Murru_2594.
4) 4-Amino-5-hydroxymethyl-2-methylpyrimidine diphosphate + 4-Methyl-5-(2-phosphooxyethyl)thiazole => Thiamin monophosphate. 4-Amino-5-hydroxymethyl-2-methylpyrimidine diphosphate + 4-Methyl-5-(2-phosphooxyethyl)thiazole <=> Diphosphate + Thiamin monophosphate (R03223, EC 2.5.1.3). Catalysed by thiamine-phosphate pyrophosphorylase: Murru_2595.

Thiamine biosynthesis, archaea, AIR (+ NAD+) => TMP/TPP (module M00896, partly present)
1) Glycine + NAD+ => ADP-5-ethyl-4-methylthiazole-2-carboxylate. Reaction R12026. No gene is listed for this step.
2) ADP-5-ethyl-4-methylthiazole-2-carboxylate => 2-(2-Carboxy-4-methylthiazol-5-yl)ethyl phosphate. Reaction R10711. No gene is listed for this step.
3) New starting compound: Aminoimidazole ribotide => 4-Amino-2-methyl-5-(phosphooxymethyl)pyrimidine. Reaction R03472. No gene is listed for this step.
4) 4-Amino-2-methyl-5-(phosphooxymethyl)pyrimidine => 4-Amino-5-hydroxymethyl-2-methylpyrimidine diphosphate. Reaction R04509 (Murru_2594), as in step 3 of module M00899.
5) 4-Amino-5-hydroxymethyl-2-methylpyrimidine diphosphate + 2-(2-Carboxy-4-methylthiazol-5-yl)ethyl phosphate => Thiamin monophosphate. 4-Amino-5-hydroxymethyl-2-methylpyrimidine diphosphate + 2-(2-Carboxy-4-methylthiazol-5-yl)ethyl phosphate <=> Thiamin monophosphate + Diphosphate + CO2 (R10712, EC 2.5.1.3). Catalysed by thiamine-phosphate pyrophosphorylase: Murru_2595.
6) Thiamin monophosphate => Thiamin diphosphate. ATP + Thiamin monophosphate <=> ADP + Thiamin diphosphate (R00617, EC 2.7.4.16). Catalysed by thiamine-monophosphate kinase: Murru_1458.

Further reactions
  Thiamin monophosphate => Thiamine. Thiamin monophosphate + H2O <=> Thiamine + Orthophosphate (R02135, EC 3.1.3.100). Catalysed by ribosome biogenesis GTPase / thiamine phosphate phosphatase: Murru_1981.
  Thiamin diphosphate => Thiamin monophosphate. Thiamin diphosphate + H2O <=> Thiamin monophosphate + Orthophosphate (R00615, EC 3.6.1.-). Catalysed by ribosome biogenesis GTPase / thiamine phosphate phosphatase: Murru_1981.
  Thiamin diphosphate => Thiamin triphosphate. Thiamin diphosphate + ADP <=> Thiamin triphosphate + AMP (R11319, EC 2.7.4.3). Catalysed by adenylate kinase: Murru_0708.
  Thiamine => 4-Amino-5-hydroxymethyl-2-methylpyrimidine + 5-(2-Hydroxyethyl)-4-methylthiazole. Thiamine + H2O <=> 4-Amino-5-hydroxymethyl-2-methylpyrimidine + 5-(2-Hydroxyethyl)-4-methylthiazole + H+ (R02133, EC 3.5.99.2). Catalysed by thiaminase (transcriptional activator TenA): Murru_2593.
  4-Amino-5-aminomethyl-2-methylpyrimidine => 4-Amino-5-hydroxymethyl-2-methylpyrimidine. 4-Amino-5-aminomethyl-2-methylpyrimidine + H2O <=> 4-Amino-5-hydroxymethyl-2-methylpyrimidine + Ammonia (R09993, EC 3.5.99.2). Catalysed by thiaminase (transcriptional activator TenA): Murru_2593.
  D-Glyceraldehyde 3-phosphate + Pyruvate => 1-Deoxy-D-xylulose 5-phosphate. Pyruvate + D-Glyceraldehyde 3-phosphate <=> 1-Deoxy-D-xylulose 5-phosphate + CO2 (R05636, EC 2.2.1.7). Catalysed by 1-deoxy-D-xylulose-5-phosphate synthase: Murru_1538.
  [Enzyme]-cysteine + L-Cysteine => [Enzyme]-S-sulfanylcysteine. [Enzyme]-cysteine + L-Cysteine <=> [Enzyme]-S-sulfanylcysteine + L-Alanine (R07460, EC 2.8.1.7). Catalysed by cysteine desulfurase: Murru_0295, Murru_3385.

Modules complete in this genome
  Thiamine salvage pathway, HMP/HET => TMP (M00899)
